Campylobacter concisus P26UCO-S2

Carbohydrate-active enzymes of this genome, by CAZy family (locus or protein name [GenBank protein]).
Taxonomy ID: 199
Lineage: cellular organisms; Bacteria; Pseudomonadati; Campylobacterota; Epsilonproteobacteria; Campylobacterales; Campylobacteraceae; Campylobacter
Glycoside Hydrolases (GH) in 6 proteins; GlycosylTransferases (GT) in 28 proteins; Carbohydrate Esterases (CE) in 1 proteins; Carbohydrate-Binding Modules (CBM) in 1 proteins

GH3
  CVT15_05105 [QPH88119.1]
GH19
  CVT15_07370 [QPH88520.1]
GH23
  CVT15_02790 [QPH87694.1]
GH23+CBM50+CBM50
  CVT15_02705 [QPH87679.1]
GH108
  CVT15_08940 [QPH88811.1]
  CVT15_08230 [QPH88684.1]
GT2
  CVT15_07420 [QPH88530.1]
  CVT15_05670 [QPH88215.1]
  CVT15_07220 [QPH88494.1]
  CVT15_05665 [QPH88214.1]
  CVT15_07460 [QPH88537.1]
GT4
  CVT15_01930 [QPH87546.1]
  CVT15_05650 [QPH88211.1]
  CVT15_07455 [QPH88536.1]
  CVT15_07195 (PglA) [QPH88489.1]
  CVT15_07210 [QPH88492.1]
  CVT15_07430 [QPH88532.1]
  CVT15_07205 [QPH88491.1]
  CVT15_07215 [QPH88493.1]
GT9
  CVT15_01935 (WaaF) [QPH87547.1]
  CVT15_07410 (WaaC) [QPH88528.1]
  CVT15_07425 (RfaQ) [QPH88531.1]
GT19
  CVT15_07120 [QPH88474.1]
GT25
  CVT15_07225 [QPH88495.1]
GT28
  CVT15_04720 (MurG) [QPH88048.1]
GT30
  CVT15_04390 [QPH87987.1]
GT51
  CVT15_06050 [QPH88279.1]
  CVT15_04770 (PbpC) [QPH88058.1]
GT66
  CVT15_07235 [QPH88497.1]
  CVT15_07200 [QPH88490.1]
GT119
  CVT15_06845 [QPH88424.1]
  CVT15_04725 [QPH88049.1]
GT121
  CVT15_07465 [QPH88538.1]
GTnc
  CVT15_08055 (PseG) [QPH88651.1]
CE11
  CVT15_02150 [QPH87587.1]